Pyrimidine biosynthesis in Dorea formicigenerans ATCC 27755

Genome GCF_025150245.1 (Clostridia); 8 of 10 orthologous groups present.

- PyrB, Asparta (COG0540; Hte carbamoyltransferase, catalytic subunit): NQ560_RS08830 (WP_040015297.1, 305 aa)
- AllB, Dihydroorotase (COG0044; EC 3.5.2.3): NQ560_RS05250 (WP_040015721.1, 424 aa), NQ560_RS10870 (WP_040015575.1, 467 aa)
  (S)-dihydroorotate + H2O = N-carbamoyl-L-aspartate + H(+)
- PyrD, Dihydroorotate dehydrogenase (COG0167; EC 1.3.5.2): NQ560_RS11420 (WP_005334469.1, 300 aa)
  (S)-dihydroorotate + a quinone = orotate + a quinol
- PyrE, Orotate phosphoribosyltransferase (COG0461; EC 2.4.2.10): NQ560_RS08720 (WP_005331076.1, 213 aa), NQ560_RS11410 (WP_005337048.1, 226 aa)
  orotidine 5'-phosphate + diphosphate = orotate + 5-phospho-alpha-D-ribose 1-diphosphate
- PyrF, Orotidine-5'-phosphate decarboxylase (COG0284; EC 4.1.1.23): NQ560_RS11430 (WP_005334472.1, 308 aa)
  orotidine 5'-phosphate + H(+) = UMP + CO2
- Adk, Adenylate kinase (COG0563; EC 2.7.4.3): NQ560_RS01885 (WP_005332354.1, 214 aa)
  AMP + ATP = 2 ADP
- PyrH, Uridylate kinase (COG0528; EC 2.7.4.22): NQ560_RS09290 (WP_005331308.1, 231 aa)
  UMP + ATP = UDP + ADP
- PyrG, CTP synthase (UTP-ammonia lyase) (COG0504; EC 6.3.4.2): NQ560_RS09435 (WP_005331366.1, 537 aa)
  UTP + L-glutamine + ATP + H2O = CTP + L-glutamate + ADP + phosphate + 2 H(+)
Not found in this genome: PyrC (COG0418), Ndk (COG0105)
